L-histidine degradation into L-glutamate in Heligmosomoides polygyrus

Class: Amino-acid degradation. Proteins placed by automatic annotation (unreviewed entries).

Sub-pathway: N-formimidoyl-L-glutamate from L-histidine
Step 1 of 3: histidine ammonia-lyase (EC 4.3.1.3). Genes: A0A3P8DLV0
  L-histidine = trans-urocanate + NH4(+) [RHEA:21232]
Step 3 of 3: imidazolonepropionase (EC 3.5.2.7). Genes: A0A183GQ54
  4-imidazolone-5-propanoate + H2O = N-formimidoyl-L-glutamate [RHEA:23660]

Not placed at a step:
Other members. Genes: A0A183FNT5
